5,6,7,8-tetrahydromethanopterin biosynthesis in Halorubrum salipaludis

Class: Cofactor biosynthesis. Proteins placed by automatic annotation (unreviewed entries).

Member: GTP cyclohydrolase IV (EC 3.5.4.39). Genes: mptA (CK500_12610, A0A2A2FEI5)
  GTP + H2O = 7,8-dihydroneopterin 2',3'-cyclic phosphate + formate + diphosphate + H(+) [RHEA:25860]
Member: beta-ribofuranosylphenol 5'-phosphate synthase (EC 2.4.2.54). Genes: CK500_11925 (A0A2A2FE26)
  5-phospho-alpha-D-ribose 1-diphosphate + 4-hydroxybenzoate + H(+) = 4-(beta-D-ribofuranosyl)phenol 5'-phosphate + CO2 + diphosphate [RHEA:48556]
